MapMan bin: Cellular respiration > pyruvate oxidation > mitochondrial pyruvate dehydrogenase complex > regulation
Species: Vanilla planifolia
Database: MapMan bin assignment (PLAZA 5.0)
Identifier: 2.2.1.4
Parent bin: Cellular respiration > pyruvate oxidation > mitochondrial pyruvate dehydrogenase complex
Child terms with annotated genes: Cellular respiration > pyruvate oxidation > mitochondrial pyruvate dehydrogenase complex > regulation > pyruvate dehydrogenase kinase (1)

Cellular respiration > pyruvate oxidation > mitochondrial pyruvate dehydrogenase complex > regulation > pyruvate dehydrogenase kinase (1):
HPP92_001184
